Organism: Pseudarthrobacter equi. Proteins placed by automatic annotation (unreviewed entries).

Sub-pathway: NH(3) and pyruvate from L-alanine
Step 1 of 1: alanine dehydrogenase (EC 1.4.1.1). Genes: SAMN04489743_0153 (A0A1H1SIE3)
  L-alanine + NAD(+) + H2O = pyruvate + NH4(+) + NADH + H(+) [RHEA:18405]

Pathway: L-alanine degradation via dehydrogenase pathway (amino-acid degradation) in Pseudarthrobacter equi.
